Fatty acid beta-oxidation in Mycobacterium senuense

Class: Lipid metabolism. Proteins placed by automatic annotation (unreviewed entries).

Member: 3-hydroxyacyl-CoA dehydrogenase (EC 1.1.1.35). Genes: fadB (MSEN_24840, A0A7I9XLH3)
  a (3S)-3-hydroxyacyl-CoA + NAD(+) = a 3-oxoacyl-CoA + NADH + H(+) [RHEA:22432]
Other members. Genes: echA21 (MSEN_28970, A0A7I9XP87)
